D-alanine biosynthesis in Aurantibacter aestuarii

Class: Amino-acid biosynthesis. Proteins placed by automatic annotation (unreviewed entries).

Sub-pathway: D-alanine from L-alanine
Step 1 of 1: alanine racemase (EC 5.1.1.1). Genes: alr (C7H52_02660, A0A2T1NCP7)
  L-alanine = D-alanine [RHEA:20249]
